MapMan bin: Cell cycle organisation
Species: Oryza alta
Database: MapMan bin assignment (PLAZA 5.0)
Identifier: 13
Child terms with annotated genes: Cell cycle organisation > cell cycle control (189); Cell cycle organisation > DNA replication (163); Cell cycle organisation > mitosis and meiosis (305); Cell cycle organisation > cytokinesis (191); Cell cycle organisation > organellar DNA replication (60); Cell cycle organisation > organelle division (65); Cell cycle organisation > germline development (29)

Cell cycle organisation > cell cycle control (189):
GWHGAZTO000061 GWHGAZTO000165 GWHGAZTO000397 GWHGAZTO000398 GWHGAZTO000485 GWHGAZTO000530 GWHGAZTO001043 GWHGAZTO001273 GWHGAZTO001412 GWHGAZTO002709 GWHGAZTO003615 GWHGAZTO004389 GWHGAZTO005185 GWHGAZTO005557 GWHGAZTO005928 GWHGAZTO006416 GWHGAZTO007025 GWHGAZTO008723 GWHGAZTO008957 GWHGAZTO009645 GWHGAZTO009846 GWHGAZTO010012 GWHGAZTO010213 GWHGAZTO012268 GWHGAZTO012721
GWHGAZTO013231 GWHGAZTO013232 GWHGAZTO013436 GWHGAZTO013784 GWHGAZTO015059 GWHGAZTO015174 GWHGAZTO015535 GWHGAZTO015621 GWHGAZTO015647 GWHGAZTO015756 GWHGAZTO016346 GWHGAZTO016372 GWHGAZTO016420 GWHGAZTO016437 GWHGAZTO016463 GWHGAZTO016791 GWHGAZTO018231 GWHGAZTO018239 GWHGAZTO018887 GWHGAZTO019383 GWHGAZTO019819 GWHGAZTO020693 GWHGAZTO020909 GWHGAZTO020939 GWHGAZTO021715
GWHGAZTO022028 GWHGAZTO022030 GWHGAZTO022118 GWHGAZTO022165 GWHGAZTO022662 GWHGAZTO022865 GWHGAZTO022997 GWHGAZTO024413 GWHGAZTO025420 GWHGAZTO025495 GWHGAZTO025625 GWHGAZTO025670 GWHGAZTO026581 GWHGAZTO027380 GWHGAZTO027804 GWHGAZTO027883 GWHGAZTO029485 GWHGAZTO030188 GWHGAZTO030733 GWHGAZTO030804 GWHGAZTO031597 GWHGAZTO033449 GWHGAZTO034624 GWHGAZTO034651 GWHGAZTO034697
GWHGAZTO035524 GWHGAZTO037499 GWHGAZTO037729 GWHGAZTO037801 GWHGAZTO038921 GWHGAZTO038934 GWHGAZTO039937 GWHGAZTO040075 GWHGAZTO040456 GWHGAZTO040810 GWHGAZTO044513 GWHGAZTO045083 GWHGAZTO045608 GWHGAZTO048244 GWHGAZTO048527 GWHGAZTO048803 GWHGAZTO049004 GWHGAZTO049297 GWHGAZTO049329 GWHGAZTO049538 GWHGAZTO049910 GWHGAZTO051143 GWHGAZTO051781 GWHGAZTO051834 GWHGAZTO052137
GWHGAZTO052181 GWHGAZTO052600 GWHGAZTO053654 GWHGAZTO054493 GWHGAZTO055130 GWHGAZTO055983 GWHGAZTO056727 GWHGAZTO057522 GWHGAZTO057893 GWHGAZTO058229 GWHGAZTO058753 GWHGAZTO059355 GWHGAZTO061072 GWHGAZTO061308 GWHGAZTO061943 GWHGAZTO062039 GWHGAZTO062111 GWHGAZTO062254 GWHGAZTO062720 GWHGAZTO064314 GWHGAZTO064755 GWHGAZTO065226 GWHGAZTO065424 GWHGAZTO065702 GWHGAZTO066890
GWHGAZTO067022 GWHGAZTO067294 GWHGAZTO067476 GWHGAZTO067513 GWHGAZTO067609 GWHGAZTO068101 GWHGAZTO068102 GWHGAZTO068139 GWHGAZTO068182 GWHGAZTO068199 GWHGAZTO068216 GWHGAZTO068530 GWHGAZTO069757 GWHGAZTO070496 GWHGAZTO071010 GWHGAZTO071480 GWHGAZTO072323 GWHGAZTO072520 GWHGAZTO072550 GWHGAZTO073300 GWHGAZTO074400 GWHGAZTO074515 GWHGAZTO075409 GWHGAZTO075463 GWHGAZTO075566
GWHGAZTO075621 GWHGAZTO076473 GWHGAZTO077259 GWHGAZTO077679 GWHGAZTO077780 GWHGAZTO079185 GWHGAZTO079878 GWHGAZTO080389 GWHGAZTO080469 GWHGAZTO080586 GWHGAZTO083525 GWHGAZTO083558 GWHGAZTO083601 GWHGAZTO084435 GWHGAZTO086349 GWHGAZTO086386 GWHGAZTO086571 GWHGAZTO086630 GWHGAZTO087599 GWHGAZTO087620 GWHGAZTO088713 GWHGAZTO089314 GWHGAZTO090902 GWHGAZTO092592 GWHGAZTO092719
GWHGAZTO094819 GWHGAZTO095104 GWHGAZTO095105 GWHGAZTO095640 GWHGAZTO095924 GWHGAZTO095947 GWHGAZTO096132 GWHGAZTO096503 GWHGAZTO097607 GWHGAZTO098184 GWHGAZTO098243 GWHGAZTO098557 GWHGAZTO098595 GWHGAZTO099014

Cell cycle organisation > DNA replication (163):
GWHGAZTO000293, GWHGAZTO000834, GWHGAZTO001166, GWHGAZTO001759, GWHGAZTO001868, GWHGAZTO002996, GWHGAZTO003278, GWHGAZTO003589, GWHGAZTO004425, GWHGAZTO006046, GWHGAZTO006162, GWHGAZTO008424, GWHGAZTO009140, GWHGAZTO009152, GWHGAZTO010260, GWHGAZTO010500, GWHGAZTO010580, GWHGAZTO010777, GWHGAZTO011992, GWHGAZTO012459, GWHGAZTO013485, GWHGAZTO014079, GWHGAZTO014126, GWHGAZTO014440, GWHGAZTO015446,
GWHGAZTO016727, GWHGAZTO018646, GWHGAZTO019654, GWHGAZTO020273, GWHGAZTO020922, GWHGAZTO021052, GWHGAZTO021061, GWHGAZTO021062, GWHGAZTO021130, GWHGAZTO021131, GWHGAZTO021259, GWHGAZTO021323, GWHGAZTO021443, GWHGAZTO021551, GWHGAZTO021932, GWHGAZTO022476, GWHGAZTO022779, GWHGAZTO023322, GWHGAZTO023624, GWHGAZTO026785, GWHGAZTO027477, GWHGAZTO028131, GWHGAZTO028602, GWHGAZTO030014, GWHGAZTO030015,
GWHGAZTO030105, GWHGAZTO030968, GWHGAZTO031149, GWHGAZTO032409, GWHGAZTO032694, GWHGAZTO033447, GWHGAZTO034364, GWHGAZTO035162, GWHGAZTO035361, GWHGAZTO035946, GWHGAZTO037270, GWHGAZTO040069, GWHGAZTO040298, GWHGAZTO040714, GWHGAZTO041075, GWHGAZTO042124, GWHGAZTO043218, GWHGAZTO043381, GWHGAZTO043385, GWHGAZTO043387, GWHGAZTO045154, GWHGAZTO046757, GWHGAZTO046836, GWHGAZTO047532, GWHGAZTO048884,
GWHGAZTO049607, GWHGAZTO050537, GWHGAZTO050538, GWHGAZTO051100, GWHGAZTO051101, GWHGAZTO051102, GWHGAZTO052325, GWHGAZTO052501, GWHGAZTO052810, GWHGAZTO053399, GWHGAZTO053749, GWHGAZTO054193, GWHGAZTO054241, GWHGAZTO054499, GWHGAZTO055415, GWHGAZTO055627, GWHGAZTO056761, GWHGAZTO058346, GWHGAZTO058475, GWHGAZTO058775, GWHGAZTO060768, GWHGAZTO061106, GWHGAZTO061466, GWHGAZTO061474, GWHGAZTO062478,
GWHGAZTO062691, GWHGAZTO062745, GWHGAZTO062908, GWHGAZTO064034, GWHGAZTO064504, GWHGAZTO065465, GWHGAZTO065822, GWHGAZTO066116, GWHGAZTO066615, GWHGAZTO067363, GWHGAZTO068470, GWHGAZTO068993, GWHGAZTO070252, GWHGAZTO071323, GWHGAZTO071908, GWHGAZTO072531, GWHGAZTO072673, GWHGAZTO072691, GWHGAZTO072692, GWHGAZTO072746, GWHGAZTO072933, GWHGAZTO073057, GWHGAZTO073173, GWHGAZTO073590, GWHGAZTO073807,
GWHGAZTO074357, GWHGAZTO076678, GWHGAZTO076950, GWHGAZTO077358, GWHGAZTO077359, GWHGAZTO077962, GWHGAZTO079697, GWHGAZTO079777, GWHGAZTO080636, GWHGAZTO080841, GWHGAZTO081467, GWHGAZTO081738, GWHGAZTO081902, GWHGAZTO082486, GWHGAZTO083264, GWHGAZTO084086, GWHGAZTO084181, GWHGAZTO084281, GWHGAZTO084887, GWHGAZTO086115, GWHGAZTO086396, GWHGAZTO089024, GWHGAZTO089816, GWHGAZTO090830, GWHGAZTO092672,
GWHGAZTO093162, GWHGAZTO093211, GWHGAZTO093601, GWHGAZTO093673, GWHGAZTO094192, GWHGAZTO096186, GWHGAZTO097025, GWHGAZTO097554, GWHGAZTO097555, GWHGAZTO098732, GWHGAZTO098906, GWHGAZTO099196, GWHGAZTO099297

Cell cycle organisation > mitosis and meiosis (305):
GWHGAZTO072692, GWHGAZTO033110, GWHGAZTO082124, GWHGAZTO086689, GWHGAZTO079741, GWHGAZTO010263, GWHGAZTO068460, GWHGAZTO090514, GWHGAZTO061453, GWHGAZTO022278, GWHGAZTO073426, GWHGAZTO054409, GWHGAZTO085268, GWHGAZTO075456, GWHGAZTO031677, GWHGAZTO021291, GWHGAZTO068194, GWHGAZTO041090, GWHGAZTO098611, GWHGAZTO080948, GWHGAZTO032404, GWHGAZTO016443, GWHGAZTO067992, GWHGAZTO008455, GWHGAZTO010095,
GWHGAZTO095528, GWHGAZTO076278, GWHGAZTO085347, GWHGAZTO078661, GWHGAZTO046926, GWHGAZTO094136, GWHGAZTO079858, GWHGAZTO015982, GWHGAZTO092907, GWHGAZTO089459, GWHGAZTO092480, GWHGAZTO079456, GWHGAZTO079817, GWHGAZTO073173, GWHGAZTO009216, GWHGAZTO013310, GWHGAZTO067392, GWHGAZTO076672, GWHGAZTO016959, GWHGAZTO098893, GWHGAZTO062106, GWHGAZTO075022, GWHGAZTO085250, GWHGAZTO081460, GWHGAZTO040040,
GWHGAZTO030295, GWHGAZTO021062, GWHGAZTO052632, GWHGAZTO022090, GWHGAZTO000229, GWHGAZTO042095, GWHGAZTO026219, GWHGAZTO039679, GWHGAZTO021551, GWHGAZTO088373, GWHGAZTO041746, GWHGAZTO044942, GWHGAZTO076213, GWHGAZTO070895, GWHGAZTO052344, GWHGAZTO089350, GWHGAZTO006246, GWHGAZTO007164, GWHGAZTO016213, GWHGAZTO022987, GWHGAZTO073590, GWHGAZTO097035, GWHGAZTO056203, GWHGAZTO043851, GWHGAZTO019744,
GWHGAZTO079795, GWHGAZTO026780, GWHGAZTO093456, GWHGAZTO047474, GWHGAZTO049101, GWHGAZTO001639, GWHGAZTO030314, GWHGAZTO016545, GWHGAZTO001396, GWHGAZTO056279, GWHGAZTO081467, GWHGAZTO079982, GWHGAZTO085660, GWHGAZTO073561, GWHGAZTO031801, GWHGAZTO091603, GWHGAZTO082123, GWHGAZTO061210, GWHGAZTO046834, GWHGAZTO065469, GWHGAZTO044087, GWHGAZTO035485, GWHGAZTO026232, GWHGAZTO000464, GWHGAZTO093617,
GWHGAZTO022091, GWHGAZTO049730, GWHGAZTO003933, GWHGAZTO044943, GWHGAZTO058485, GWHGAZTO030160, GWHGAZTO072617, GWHGAZTO035101, GWHGAZTO016447, GWHGAZTO089783, GWHGAZTO021679, GWHGAZTO054241, GWHGAZTO019483, GWHGAZTO000026, GWHGAZTO032409, GWHGAZTO045784, GWHGAZTO035556, GWHGAZTO080004, GWHGAZTO069047, GWHGAZTO068192, GWHGAZTO029313, GWHGAZTO088438, GWHGAZTO058711, GWHGAZTO097538, GWHGAZTO028941,
GWHGAZTO075973, GWHGAZTO085993, GWHGAZTO071528, GWHGAZTO027392, GWHGAZTO016444, GWHGAZTO059475, GWHGAZTO006374, GWHGAZTO079879, GWHGAZTO019519, GWHGAZTO006496, GWHGAZTO002055, GWHGAZTO019281, GWHGAZTO089193, GWHGAZTO015369, GWHGAZTO026716, GWHGAZTO017274, GWHGAZTO044184, GWHGAZTO029257, GWHGAZTO009841, GWHGAZTO046596, GWHGAZTO032816, GWHGAZTO072884, GWHGAZTO000463, GWHGAZTO021155, GWHGAZTO078945,
GWHGAZTO003149, GWHGAZTO081853, GWHGAZTO059479, GWHGAZTO055595, GWHGAZTO067790, GWHGAZTO013489, GWHGAZTO092343, GWHGAZTO084484, GWHGAZTO030131, GWHGAZTO025490, GWHGAZTO093225, GWHGAZTO006427, GWHGAZTO076736, GWHGAZTO087289, GWHGAZTO032658, GWHGAZTO067254, GWHGAZTO058765, GWHGAZTO026366, GWHGAZTO007165, GWHGAZTO037818, GWHGAZTO022092, GWHGAZTO043967, GWHGAZTO029853, GWHGAZTO068195, GWHGAZTO019538,
GWHGAZTO062622, GWHGAZTO021868, GWHGAZTO045427, GWHGAZTO038584, GWHGAZTO081793, GWHGAZTO070681, GWHGAZTO086886, GWHGAZTO045704, GWHGAZTO046300, GWHGAZTO098353, GWHGAZTO061452, GWHGAZTO079542, GWHGAZTO061531, GWHGAZTO030159, GWHGAZTO099042, GWHGAZTO067013, GWHGAZTO071323, GWHGAZTO009116, GWHGAZTO071917, GWHGAZTO079842, GWHGAZTO014732, GWHGAZTO048906, GWHGAZTO018541, GWHGAZTO040152, GWHGAZTO079339,
GWHGAZTO052203, GWHGAZTO038096, GWHGAZTO021009, GWHGAZTO084467, GWHGAZTO053382, GWHGAZTO098746, GWHGAZTO001166, GWHGAZTO010724, GWHGAZTO096306, GWHGAZTO077383, GWHGAZTO089460, GWHGAZTO036370, GWHGAZTO050548, GWHGAZTO073156, GWHGAZTO055857, GWHGAZTO075705, GWHGAZTO068299, GWHGAZTO067765, GWHGAZTO019654, GWHGAZTO071410, GWHGAZTO026268, GWHGAZTO058823, GWHGAZTO007163, GWHGAZTO017322, GWHGAZTO020277,
GWHGAZTO013670, GWHGAZTO059474, GWHGAZTO044076, GWHGAZTO049096, GWHGAZTO068701, GWHGAZTO030062, GWHGAZTO037131, GWHGAZTO082566, GWHGAZTO058584, GWHGAZTO036444, GWHGAZTO056307, GWHGAZTO029770, GWHGAZTO089782, GWHGAZTO016721, GWHGAZTO006911, GWHGAZTO072765, GWHGAZTO078993, GWHGAZTO006171, GWHGAZTO040298, GWHGAZTO023215, GWHGAZTO037876, GWHGAZTO086690, GWHGAZTO091417, GWHGAZTO030189, GWHGAZTO091686,
GWHGAZTO084394, GWHGAZTO077275, GWHGAZTO059246, GWHGAZTO033518, GWHGAZTO032763, GWHGAZTO036755, GWHGAZTO029011, GWHGAZTO071216, GWHGAZTO066324, GWHGAZTO030175, GWHGAZTO029013, GWHGAZTO076163, GWHGAZTO094297, GWHGAZTO093671, GWHGAZTO008845, GWHGAZTO007170, GWHGAZTO031250, GWHGAZTO073257, GWHGAZTO035568, GWHGAZTO042870, GWHGAZTO036756, GWHGAZTO047668, GWHGAZTO091591, GWHGAZTO034318, GWHGAZTO024803,
GWHGAZTO029664, GWHGAZTO065373, GWHGAZTO036352, GWHGAZTO033554, GWHGAZTO003864, GWHGAZTO019063, GWHGAZTO000646, GWHGAZTO078662, GWHGAZTO029015, GWHGAZTO095742, GWHGAZTO065311, GWHGAZTO088814, GWHGAZTO026026, GWHGAZTO022779, GWHGAZTO003497, GWHGAZTO039641, GWHGAZTO003220, GWHGAZTO030110, GWHGAZTO078663, GWHGAZTO089024, GWHGAZTO078657, GWHGAZTO010426, GWHGAZTO015963, GWHGAZTO060793, GWHGAZTO043244,
GWHGAZTO051934, GWHGAZTO071125, GWHGAZTO027510, GWHGAZTO088374, GWHGAZTO062867

Cell cycle organisation > cytokinesis (191):
GWHGAZTO000228, GWHGAZTO000661, GWHGAZTO002972, GWHGAZTO003023, GWHGAZTO003483, GWHGAZTO003484, GWHGAZTO004411, GWHGAZTO004421, GWHGAZTO004431, GWHGAZTO004436, GWHGAZTO004499, GWHGAZTO004928, GWHGAZTO005249, GWHGAZTO005364, GWHGAZTO005663, GWHGAZTO005997, GWHGAZTO008395, GWHGAZTO008500, GWHGAZTO009189, GWHGAZTO009235, GWHGAZTO009543, GWHGAZTO009900, GWHGAZTO010055, GWHGAZTO012505, GWHGAZTO013266,
GWHGAZTO014651, GWHGAZTO015653, GWHGAZTO015776, GWHGAZTO015777, GWHGAZTO016085, GWHGAZTO017186, GWHGAZTO017579, GWHGAZTO018268, GWHGAZTO018326, GWHGAZTO019514, GWHGAZTO019618, GWHGAZTO021368, GWHGAZTO021426, GWHGAZTO021563, GWHGAZTO021564, GWHGAZTO021867, GWHGAZTO022287, GWHGAZTO022304, GWHGAZTO023849, GWHGAZTO024056, GWHGAZTO024641, GWHGAZTO025842, GWHGAZTO026003, GWHGAZTO026338, GWHGAZTO026570,
GWHGAZTO026693, GWHGAZTO026982, GWHGAZTO027192, GWHGAZTO027216, GWHGAZTO030380, GWHGAZTO030543, GWHGAZTO030544, GWHGAZTO031436, GWHGAZTO031607, GWHGAZTO032030, GWHGAZTO032065, GWHGAZTO032126, GWHGAZTO032439, GWHGAZTO032762, GWHGAZTO033999, GWHGAZTO034782, GWHGAZTO035817, GWHGAZTO036038, GWHGAZTO036072, GWHGAZTO036097, GWHGAZTO036747, GWHGAZTO036812, GWHGAZTO036813, GWHGAZTO036923, GWHGAZTO038260,
GWHGAZTO038946, GWHGAZTO039398, GWHGAZTO040522, GWHGAZTO040827, GWHGAZTO041309, GWHGAZTO041691, GWHGAZTO041728, GWHGAZTO041993, GWHGAZTO042049, GWHGAZTO042822, GWHGAZTO044915, GWHGAZTO045235, GWHGAZTO045615, GWHGAZTO045725, GWHGAZTO046017, GWHGAZTO046046, GWHGAZTO046096, GWHGAZTO046784, GWHGAZTO048532, GWHGAZTO050298, GWHGAZTO050901, GWHGAZTO050963, GWHGAZTO051149, GWHGAZTO052855, GWHGAZTO053199,
GWHGAZTO053986, GWHGAZTO054277, GWHGAZTO055381, GWHGAZTO055446, GWHGAZTO055845, GWHGAZTO056746, GWHGAZTO056759, GWHGAZTO056774, GWHGAZTO056775, GWHGAZTO056783, GWHGAZTO056850, GWHGAZTO057251, GWHGAZTO057602, GWHGAZTO057706, GWHGAZTO057989, GWHGAZTO058301, GWHGAZTO060832, GWHGAZTO061511, GWHGAZTO061548, GWHGAZTO062145, GWHGAZTO062298, GWHGAZTO062299, GWHGAZTO064571, GWHGAZTO064575, GWHGAZTO064576,
GWHGAZTO064578, GWHGAZTO064585, GWHGAZTO065270, GWHGAZTO066547, GWHGAZTO067515, GWHGAZTO067630, GWHGAZTO067877, GWHGAZTO068899, GWHGAZTO069272, GWHGAZTO069898, GWHGAZTO069954, GWHGAZTO071184, GWHGAZTO071295, GWHGAZTO072124, GWHGAZTO072978, GWHGAZTO073038, GWHGAZTO073040, GWHGAZTO073187, GWHGAZTO073362, GWHGAZTO074091, GWHGAZTO074740, GWHGAZTO075779, GWHGAZTO075942, GWHGAZTO076255, GWHGAZTO076459,
GWHGAZTO076598, GWHGAZTO076858, GWHGAZTO077055, GWHGAZTO077079, GWHGAZTO078762, GWHGAZTO080066, GWHGAZTO080194, GWHGAZTO080197, GWHGAZTO081113, GWHGAZTO081495, GWHGAZTO081791, GWHGAZTO082937, GWHGAZTO083670, GWHGAZTO084751, GWHGAZTO084978, GWHGAZTO085011, GWHGAZTO085015, GWHGAZTO085038, GWHGAZTO085652, GWHGAZTO085702, GWHGAZTO085814, GWHGAZTO085864, GWHGAZTO087028, GWHGAZTO087639, GWHGAZTO088114,
GWHGAZTO088342, GWHGAZTO089258, GWHGAZTO089413, GWHGAZTO089454, GWHGAZTO089690, GWHGAZTO089735, GWHGAZTO090076, GWHGAZTO090465, GWHGAZTO092442, GWHGAZTO092754, GWHGAZTO093618, GWHGAZTO095113, GWHGAZTO096799, GWHGAZTO097407, GWHGAZTO097612, GWHGAZTO099245

Cell cycle organisation > organellar DNA replication (60):
- GWHGAZTO001299
- GWHGAZTO004061
- GWHGAZTO006223
- GWHGAZTO006245
- GWHGAZTO006456
- GWHGAZTO006891
- GWHGAZTO006924
- GWHGAZTO011420
- GWHGAZTO016635
- GWHGAZTO017300
- GWHGAZTO018444
- GWHGAZTO020386
- GWHGAZTO022894
- GWHGAZTO025471
- GWHGAZTO025629
- GWHGAZTO025680
- GWHGAZTO027291
- GWHGAZTO027631
- GWHGAZTO030376
- GWHGAZTO031697
- GWHGAZTO035648
- GWHGAZTO035649
- GWHGAZTO036907
- GWHGAZTO036954
- GWHGAZTO038021
- GWHGAZTO040182
- GWHGAZTO040188
- GWHGAZTO045683
- GWHGAZTO045995
- GWHGAZTO046939
- GWHGAZTO052253
- GWHGAZTO054361
- GWHGAZTO054366
- GWHGAZTO056407
- GWHGAZTO058548
- GWHGAZTO058582
- GWHGAZTO058804
- GWHGAZTO059228
- GWHGAZTO059261
- GWHGAZTO063526
- GWHGAZTO063527
- GWHGAZTO068373
- GWHGAZTO069768
- GWHGAZTO070010
- GWHGAZTO072027
- GWHGAZTO073791
- GWHGAZTO075438
- GWHGAZTO075571
- GWHGAZTO075627
- GWHGAZTO077174
- GWHGAZTO077488
- GWHGAZTO078741
- GWHGAZTO080063
- GWHGAZTO084584
- GWHGAZTO085796
- GWHGAZTO085840
- GWHGAZTO086833
- GWHGAZTO088827
- GWHGAZTO093739
- GWHGAZTO098661

Cell cycle organisation > organelle division (65):
- GWHGAZTO076388
- GWHGAZTO015148
- GWHGAZTO093168
- GWHGAZTO065838
- GWHGAZTO083537
- GWHGAZTO035088
- GWHGAZTO029166
- GWHGAZTO089557
- GWHGAZTO027512
- GWHGAZTO099072
- GWHGAZTO036581
- GWHGAZTO026495
- GWHGAZTO075684
- GWHGAZTO061969
- GWHGAZTO078855
- GWHGAZTO029467
- GWHGAZTO009667
- GWHGAZTO087671
- GWHGAZTO006664
- GWHGAZTO003092
- GWHGAZTO002047
- GWHGAZTO046074
- GWHGAZTO058979
- GWHGAZTO000154
- GWHGAZTO073230
- GWHGAZTO025729
- GWHGAZTO080797
- GWHGAZTO002046
- GWHGAZTO052688
- GWHGAZTO080310
- GWHGAZTO034628
- GWHGAZTO040662
- GWHGAZTO085484
- GWHGAZTO032107
- GWHGAZTO034565
- GWHGAZTO014419
- GWHGAZTO016340
- GWHGAZTO084005
- GWHGAZTO023608
- GWHGAZTO068071
- GWHGAZTO041870
- GWHGAZTO038975
- GWHGAZTO069260
- GWHGAZTO023607
- GWHGAZTO003055
- GWHGAZTO083533
- GWHGAZTO040537
- GWHGAZTO031119
- GWHGAZTO018872
- GWHGAZTO021798
- GWHGAZTO079145
- GWHGAZTO024080
- GWHGAZTO085618
- GWHGAZTO006950
- GWHGAZTO042341
- GWHGAZTO074254
- GWHGAZTO021621
- GWHGAZTO030657
- GWHGAZTO070479
- GWHGAZTO017564
- GWHGAZTO089996
- GWHGAZTO059284
- GWHGAZTO083472
- GWHGAZTO066990
- GWHGAZTO036714

Cell cycle organisation > germline development (29):
- GWHGAZTO001977
- GWHGAZTO003726
- GWHGAZTO005531
- GWHGAZTO007208
- GWHGAZTO010627
- GWHGAZTO012465
- GWHGAZTO013738
- GWHGAZTO017816
- GWHGAZTO019842
- GWHGAZTO023556
- GWHGAZTO027045
- GWHGAZTO030779
- GWHGAZTO033631
- GWHGAZTO035777
- GWHGAZTO045491
- GWHGAZTO051435
- GWHGAZTO051590
- GWHGAZTO052367
- GWHGAZTO056099
- GWHGAZTO057860
- GWHGAZTO064507
- GWHGAZTO065660
- GWHGAZTO076921
- GWHGAZTO080432
- GWHGAZTO084709
- GWHGAZTO092968
- GWHGAZTO095983
- GWHGAZTO097869
- GWHGAZTO098011
